Isopentenyl diphosphate biosynthesis via DXP pathway in Entomomonas moraniae

Class: Isoprenoid biosynthesis. Proteins placed by automatic annotation (unreviewed entries).

Sub-pathway: isopentenyl diphosphate from 1-deoxy-D-xylulose 5-phosphate
Step 1 of 6: 1-deoxy-D-xylulose-5-phosphate reductoisomerase (EC 1.1.1.267). Genes: dxr (DM558_13395, A0A3Q9JKG2)
  2-C-methyl-D-erythritol 4-phosphate + NADP(+) = 1-deoxy-D-xylulose 5-phosphate + NADPH + H(+) [RHEA:13717]
Step 2 of 6: 2-C-methyl-D-erythritol 4-phosphate cytidylyltransferase (EC 2.7.7.60). Genes: ispD (DM558_11765, A0A3Q9JN15)
  2-C-methyl-D-erythritol 4-phosphate + CTP + H(+) = 4-CDP-2-C-methyl-D-erythritol + diphosphate [RHEA:13429]
Step 3 of 6: 4-(cytidine 5'-diphospho)-2-C-methyl-D-erythritol kinase (EC 2.7.1.148). Genes: ispE (DM558_13840, A0A451EPP1)
  4-CDP-2-C-methyl-D-erythritol + ATP = 4-CDP-2-C-methyl-D-erythritol 2-phosphate + ADP + H(+) [RHEA:18437]
Step 4 of 6: 2-C-methyl-D-erythritol 2,4-cyclodiphosphate synthase (EC 4.6.1.12). Genes: ispF (DM558_00010, A0A3Q9JGW7)
  4-CDP-2-C-methyl-D-erythritol 2-phosphate = 2-C-methyl-D-erythritol 2,4-cyclic diphosphate + CMP [RHEA:23864]
Step 5 of 6: (E)-4-hydroxy-3-methylbut-2-enyl-diphosphate synthase (flavodoxin) (EC 1.17.7.3). Genes: ispG (DM558_05885, A0A3S9XCY9)
  (2E)-4-hydroxy-3-methylbut-2-enyl diphosphate + oxidized [flavodoxin] + H2O + 2 H(+) = 2-C-methyl-D-erythritol 2,4-cyclic diphosphate + reduced [flavodoxin] [RHEA:43604]
Step 6 of 6: 4-hydroxy-3-methylbut-2-enyl diphosphate reductase (EC 1.17.7.4). Genes: ispH (DM558_09655, A0A3S9XF16)
  dimethylallyl diphosphate + 2 oxidized [2Fe-2S]-[ferredoxin] + H2O = (2E)-4-hydroxy-3-methylbut-2-enyl diphosphate + 2 reduced [2Fe-2S]-[ferredoxin] + 2 H(+) [RHEA:24825]
  isopentenyl diphosphate + 2 oxidized [2Fe-2S]-[ferredoxin] + H2O = (2E)-4-hydroxy-3-methylbut-2-enyl diphosphate + 2 reduced [2Fe-2S]-[ferredoxin] + 2 H(+) [RHEA:24488]
